L-tryptophan biosynthesis in Cellulomonas composti

Class: Amino-acid biosynthesis. Proteins placed by automatic annotation (unreviewed entries).

Sub-pathway: L-tryptophan from chorismate
Step 2 of 5: anthranilate phosphoribosyltransferase (EC 2.4.2.18). Genes: trpD1 (CCO02nite_04690, A0A511J748)
  N-(5-phospho-beta-D-ribosyl)anthranilate + diphosphate = 5-phospho-alpha-D-ribose 1-diphosphate + anthranilate [RHEA:11768]
Step 4 of 5: indole-3-glycerol-phosphate synthase (EC 4.1.1.48). Genes: trpC1 (CCO02nite_01240, A0A511J642)
  1-(2-carboxyphenylamino)-1-deoxy-D-ribulose 5-phosphate + H(+) = (1S,2R)-1-C-(indol-3-yl)glycerol 3-phosphate + CO2 + H2O [RHEA:23476]
Step 5 of 5: tryptophan synthase (EC 4.2.1.20). Genes: trpA (CCO02nite_01260, A0A511J648), trpB (CCO02nite_01250, A0A511J652), trpB (CCO02nite_08600, A0A511J882)
  (1S,2R)-1-C-(indol-3-yl)glycerol 3-phosphate + L-serine = D-glyceraldehyde 3-phosphate + L-tryptophan + H2O [RHEA:10532]
